A KEGG organism pathway
Organism: Epidermidibacterium keratini (Prokaryotes > Bacteria > Actinomycetota > Epidermidibacterium)
Projected from a reference pathway through KEGG orthologs, so not all of it need apply to this organism.

Reaction sequence 1
1) D-Fructose 6-phosphate <=> D-Mannose 6-phosphate. D-Mannose 6-phosphate <=> D-Fructose 6-phosphate (R00772, EC 5.3.1.8). Catalysed by mannose-6-phosphate isomerase: manA (EK0264_15515).
2) D-Mannose 6-phosphate <=> D-Mannose 1-phosphate (R01818, EC 5.4.2.8). Catalysed by phosphomannomutase: EK0264_15210, EK0264_15500.
3) D-Mannose 1-phosphate => GDP-mannose. GTP + D-Mannose 1-phosphate <=> Diphosphate + GDP-mannose (R00885, EC 2.7.7.13). Catalysed by mannose-1-phosphate guanylyltransferase: EK0264_15445.

Further reactions
  D-Fructose 1,6-bisphosphate => D-Fructose 6-phosphate. D-Fructose 1,6-bisphosphate + H2O <=> D-Fructose 6-phosphate + Orthophosphate (R00762, EC 3.1.3.11). Catalysed by fructose-1,6-bisphosphatase II: glpX (EK0264_04865).
  D-Fructose 1,6-bisphosphate <=> D-Glyceraldehyde 3-phosphate. D-Fructose 1,6-bisphosphate <=> Glycerone phosphate + D-Glyceraldehyde 3-phosphate (R01068, EC 4.1.2.13). Catalysed by fructose-bisphosphate aldolase, class II: fbaA (EK0264_07115).
  D-Glyceraldehyde 3-phosphate <=> Glycerone phosphate (R01015, EC 5.3.1.1). Catalysed by triosephosphate isomerase (TIM): EK0264_18885.
  D-Fructose 1-phosphate <=> Glycerone phosphate + D-Glyceraldehyde (R02568, EC 4.1.2.13). Catalysed by fructose-bisphosphate aldolase, class II: fbaA.
  D-Fructose 1-phosphate => D-Fructose 1,6-bisphosphate. ATP + D-Fructose 1-phosphate <=> ADP + D-Fructose 1,6-bisphosphate (R13203, EC 2.7.1.56). Catalysed by 1-phosphofructokinase: EK0264_14200.
  D-Fructose => D-Fructose 1-phosphate. Protein N(pi)-phospho-L-histidine + D-Fructose <=> Protein histidine + D-Fructose 1-phosphate (R03232, EC 2.7.1.202). Catalysed by fructose PTS system EIIBC or EIIC component: EK0264_14205.
  D-Sorbitol <=> D-Fructose. D-Sorbitol + NAD+ <=> D-Fructose + NADH + H+ (R00875, EC 1.1.1.14). Catalysed by L-iditol 2-dehydrogenase: EK0264_11150.
  D-Allose 6-phosphate <=> D-Allulose 6-phosphate (R09030, EC 5.3.1.6). Catalysed by ribose 5-phosphate isomerase B: EK0264_03240.

The pathway described above: Fructose and mannose metabolism - Epidermidibacterium keratini
KEGG pathway eke00051
Class: Metabolism > Carbohydrate metabolism

Modules complete in this genome
  GDP-Man biosynthesis, Fru-6P => GDP-Man (M01000)
